Organism: Thomasclavelia ramosa DSM 1402. Proteins placed by automatic annotation (unreviewed entries).

Sub-pathway: D-galactose 6-phosphate and beta-D-glucose from lactose 6-phosphate
Step 1 of 1: 6-phospho-beta-galactosidase (EC 3.2.1.85). Genes: lacG (CLORAM_03111, B0N8Y0)
  a 6-phospho-beta-D-galactoside + H2O = D-galactose 6-phosphate + an alcohol [RHEA:24568]

Pathway: lactose degradation (carbohydrate metabolism) in Thomasclavelia ramosa DSM 1402.
